Protein homeostasis > ubiquitin-proteasome system > membrane-associated protein degradation > CDC48-NPL4-UFD1 chaperone complex
Lactuca sativa, MapMan bin assignment (PLAZA 5.0)

Identifier: 19.2.4.1
Parent bin: Protein homeostasis > ubiquitin-proteasome system > membrane-associated protein degradation
Child terms with annotated genes: Protein homeostasis > ubiquitin-proteasome system > membrane-associated protein degradation > CDC48-NPL4-UFD1 chaperone complex > platform ATPase component CDC48 (7); Protein homeostasis > ubiquitin-proteasome system > membrane-associated protein degradation > CDC48-NPL4-UFD1 chaperone complex > component UFD1 (3); Protein homeostasis > ubiquitin-proteasome system > membrane-associated protein degradation > CDC48-NPL4-UFD1 chaperone complex > component NPL4 (1)

Protein homeostasis > ubiquitin-proteasome system > membrane-associated protein degradation > CDC48-NPL4-UFD1 chaperone complex > platform ATPase component CDC48 (7):
Lsat_1_v5_gn_1_52021 Lsat_1_v5_gn_1_52061 Lsat_1_v5_gn_1_63140 Lsat_1_v5_gn_1_63160 Lsat_1_v5_gn_2_106721 Lsat_1_v5_gn_4_11741 Lsat_1_v5_gn_4_41860

Protein homeostasis > ubiquitin-proteasome system > membrane-associated protein degradation > CDC48-NPL4-UFD1 chaperone complex > component UFD1 (3):
Lsat_1_v5_gn_4_67401, Lsat_1_v5_gn_5_169381, Lsat_1_v5_gn_8_128041

Protein homeostasis > ubiquitin-proteasome system > membrane-associated protein degradation > CDC48-NPL4-UFD1 chaperone complex > component NPL4 (1):
Lsat_1_v5_gn_5_189841
